2841596.3 (emmamglass/ProbioticsAndWomensHealth): Terpenoid backbone biosynthesis
Organism: Hallella faecis
12 reactions and 10 genes.
The model file names no subsystems; reactions are grouped by the subsystem or pathway that their identifiers have in BiGG, VMH, KEGG or MetaCyc, so a group may be only a fragment of its pathway.
Identifiers like pdt:Prede_1170 are KEGG genes, often of other species, which seem to stand in for this genome's matching genes.

1. 1-Deoxy-D-xylulose-5-phosphate isomeroreductase (rxn19646_c), EC 1.1.1.267
   NADP + 2-C-methyl-D-erythritol4-phosphate <=> NADPH + 1-deoxy-D-xylulose5-phosphate + H+  (cytosol)
   Genes: pdt:Prede_1170

2. 2-C-methyl-D-erythritol 2,4-cyclodiphosphate synthase (rxn28646_c), EC 4.6.1.12
   2-C-methyl-D-erythritol2-4-cyclodiphosphate + CMP => 2-phospho-4--cytidine5-diphospho-2-C-methyl-D-erythritol  (cytosol)
   Genes: pru:PRU_2689

3. Cdp-Me Kinase (rxn27525_c), EC 2.7.1.148
   4--cytidine5-diphospho-2-C-methyl-D-erythritol + ATP <=> ADP + H+ + 2-phospho-4--cytidine5-diphospho-2-C-methyl-D-erythritol  (cytosol)
   Genes: pdt:Prede_0779

4. (E)-4-hydroxy-3-methylbut-2-en-1-yl-diphosphate:oxidized ferredoxin (rxn32619_c), EC 1.17.7.1
   2 H+ + 2-C-methyl-D-erythritol2-4-cyclodiphosphate + 2 Reducedferredoxin <=> 1-Hydroxy-2-methyl-2-butenyl 4-diphosphate + H2O + 2 Oxidizedferredoxin  (cytosol)
   Genes: pdt:Prede_1414

5. (E)-4-hydroxy-3-methylbut-2-en-1-yl diphosphate reductase (rxn26481_c), EC 1.17.1.2
   NADH + H+ + 1-Hydroxy-2-methyl-2-butenyl 4-diphosphate => H2O + NAD + DMAPP  (cytosol)
   Genes: piv:NCTC13079_00754 or pdt:Prede_1540

6. Isopentenylpyrophosphate Isomerase (rxn19936_c), EC 5.3.3.2
   Isopentenyldiphosphate <=> DMAPP  (cytosol)
   Genes: dbr:Deba_2887

7. (2E,6E)-farnesyl diphosphate synthetase (rxn38135_c), EC 2.5.1.1
   Isopentenyldiphosphate + DMAPP => PPi + H+ + Geranyldiphosphate  (cytosol)
   Genes: poc:NCTC13071_02218

8. (2E,6E)-farnesyl diphosphate synthase (rxn38104_c), EC 2.5.1.10
   Geranyldiphosphate + Isopentenyldiphosphate => PPi + H+ + Farnesyldiphosphate  (cytosol)
   Genes: poc:NCTC13071_02218

9. (2E,6E)-Farnesyl-Diphosphate:Isopentenyl-Diphosphate Farnesyltranstransferase (Adding 5 Isopentenyl Units) (rxn09037_c), EC 2.5.1.90
   5 Isopentenyldiphosphate + Farnesyldiphosphate => Farnesylfarnesylgeraniol + 5 PPi + 5 H+  (cytosol)
   Genes: pdt:Prede_1455

10. Trans,Trans-Farnesyl-Diphosphate:Isopentenyl-Diphosphate Farnesyltranstransferase (rxn38099_c), EC 2.5.1.29
   Isopentenyldiphosphate + Farnesyldiphosphate => Geranylgeranyl diphosphate + PPi + H+  (cytosol)
   Genes: poc:NCTC13071_02218

11. (E)-4-hydroxy-3-methylbut-2-en-1-yl diphosphate reductase (rxn19956_c), EC 1.17.1.2
   NADPH + H+ + 1-Hydroxy-2-methyl-2-butenyl 4-diphosphate => H2O + NADP + Isopentenyldiphosphate  (cytosol)
   Genes: piv:NCTC13079_00754 or pdt:Prede_1540

12. Di-Trans,Poly-Cis-Decaprenyl-Diphosphate:Isopentenyl-Diphosphate (rxn32376_c), EC 2.5.1.31
   trans,trans,cis-Geranylgeranyl diphosphate + 7 Isopentenyldiphosphate => 7 PPi + 7 H+ + Bactoprenyl diphosphate  (cytosol)
   Genes: poc:NCTC13071_00882